Organism: Paludibacter propionicigenes WB4. Proteins placed by automatic annotation (unreviewed entries).

Member: aldose 1-epimerase (EC 5.1.3.3). Genes: Palpr_0750 (E4T2G1), Palpr_2138 (E4T6D0), Palpr_2776 (E4T861)
  alpha-D-glucose = beta-D-glucose [RHEA:10264]

Pathway: hexose metabolism (carbohydrate metabolism) in Paludibacter propionicigenes WB4.
